Organism: Salvia bowleyana
Source: MapMan bin assignment (PLAZA 5.0)

Genes assigned to this bin (2):
- SalBow5G2607
- SalBow2G2363

MapMan bin: RNA processing > mRNA silencing > miRNA pathway > miRNA recruiting factor (AGO1/AGO10)
Identifier: 16.9.2.7
Parent bin: RNA processing > mRNA silencing > miRNA pathway
